Starch and sucrose metabolism in Clostridium stercorarium subsp stercorarium DSM 8532
Subsystem of AGORA2 Clostridium stercorarium subsp stercorarium DSM 8532, a genome-scale metabolic model of Clostridium stercorarium subsp stercorarium DSM 8532, version 2.01. It holds 6 reactions and 9 genes.

1. 1,4-beta-D-Glucan glucohydrolase (BGLA), EC 3.2.1.21
   cellobiose + H2O -> 2 D-glucose  (cytosol)
   Genes: CLST_RS05715 or CLST_RS01175 or CLST_RS01525 or CLST_RS01460

2. beta-glucosidase (methyl-alpha-D-glucoside) (MADGBG), EC 3.2.1.21
   H2O + alpha-Methyl-D-glucoside <-> D-glucose + methanol  (cytosol)
   Genes: CLST_RS05715 or CLST_RS01175 or CLST_RS01525 or CLST_RS01460

3. beta-glucosidase (MBDGBG), EC 3.2.1.21
   H2O + beta-Methylglucoside <-> D-glucose + methanol  (cytosol)
   Genes: CLST_RS01525 or CLST_RS01460 or CLST_RS01175 or CLST_RS05715

4. glycogen synthase (ADPGlc) (GLCS1), EC 2.4.1.21
   ADP alpha-D-glucoside(2-) -> ADP + Glycogen + H+  (cytosol)
   Genes: CLST_RS02900 or CLST_RS10320

5. glycogen phosphorylase (GLCP)
   Glycogen + phosphate -> D-Glucose 1-phosphate  (cytosol)
   Genes: CLST_RS04610 or CLST_RS04375

6. Alpha-Glucosidase (MALT), EC 3.2.1.20
   H2O + Maltose -> 2 D-glucose  (cytosol)
   Genes: CLST_RS00825

Genes: CLST_RS05715, CLST_RS01175, CLST_RS01525, CLST_RS01460, CLST_RS04610, CLST_RS04375, CLST_RS02900, CLST_RS10320, CLST_RS00825